2-deoxy-D-ribose 1-phosphate degradation in Novipirellula herctigrandis

Class: Carbohydrate degradation. Proteins placed by automatic annotation (unreviewed entries).

Sub-pathway: D-glyceraldehyde 3-phosphate and acetaldehyde from 2-deoxy-alpha-D-ribose 1-phosphate
Step 2 of 2: deoxyribose-phosphate aldolase (EC 4.1.2.4). Genes: deoC2 (CA13_17270, A0A5C5YZ35), deoC1 (CA13_56250, A0A5C5Z9V4)
  2-deoxy-D-ribose 5-phosphate = D-glyceraldehyde 3-phosphate + acetaldehyde [RHEA:12821]
